Succinyl-CoA degradation in Fomitopsis schrenkii

Class: Ketone metabolism. Proteins placed by automatic annotation (unreviewed entries).

Sub-pathway: acetoacetyl-CoA from succinyl-CoA
Step 1 of 1: 3-oxoacid CoA-transferase (EC 2.8.3.5). Genes: FOMPIDRAFT_158855 (S8ELX1), FOMPIDRAFT_158854 (S8EPL1)
  a 3-oxo acid + succinyl-CoA = a 3-oxoacyl-CoA + succinate [RHEA:24564]
